Non-phosphorylated Entner-Doudoroff pathway in Hydrogenibacillus N12

Genome GCF_019645935.1 (Bacilli); 3 of 11 orthologous groups present.

- Gdh, Glucose 1-dehydrogenase (COG1063; EC 1.1.1.47): K2M58_RS11840 (WP_252393482.1, 348 aa)
  (1) D-glucose + NADP(+) = D-glucono-1,5-lactone + NADPH + H(+). (2) D-glucose + NAD(+) = D-glucono-1,5-lactone + NADH + H(+)
- GntF, Gluconate kinase (COG1070; EC 2.7.1.12): K2M58_RS03920 (WP_220678371.1, 552 aa)
  D-gluconate + ATP = 6-phospho-D-gluconate + ADP + H(+)
- GarK, Glycerate 2-kinase (COG1929; EC 2.7.1.165): K2M58_RS10670 (WP_220677522.1, 393 aa)
  (R)-glycerate + ATP = (2R)-2-phosphoglycerate + ADP + H(+)
Not found in this genome: Gld (COG2303), Gnl (COG3386), GntK (COG3265), Gad (COG4948), CutA (COG1529), CutB (COG1319), CutC (COG2080), GckA (COG2379)
